MapMan bin: Carbohydrate metabolism > sucrose metabolism > biosynthesis > cytosolic triose-phosphate isomerase
Species: Lupinus albus
Database: MapMan bin assignment (PLAZA 5.0)
Identifier: 3.1.2.1
Parent bin: Carbohydrate metabolism > sucrose metabolism > biosynthesis

Genes assigned to this bin (2):
- Lalb_Chr22g0349931
- Lalb_Chr24g0394141
